Glutathione metabolism in Chitinophaga tropicalis

Class: Sulfur metabolism. Proteins placed by automatic annotation (unreviewed entries).

Member: glutathione gamma-glutamate hydrolase (EC 3.4.19.13); gamma-glutamyltransferase (EC 2.3.2.2). Genes: ggt (GO493_13280, A0A7K1U4F1)
  an S-substituted glutathione + H2O = an S-substituted L-cysteinylglycine + L-glutamate [RHEA:59468]
  an N-terminal (5-L-glutamyl)-[peptide] + an alpha-amino acid = 5-L-glutamyl amino acid + an N-terminal L-alpha-aminoacyl-[peptide] [RHEA:23904]
  glutathione + H2O = L-cysteinylglycine + L-glutamate [RHEA:28807]
